Organism: Caballeronia telluris. Proteins placed by automatic annotation (unreviewed entries).

Other members. Genes: AWB66_01780 (A0A158GDQ6)

Pathway: nitrate reduction (assimilation) (nitrogen metabolism) in Caballeronia telluris.
